Isopentenyl diphosphate biosynthesis via DXP pathway in Elstera litoralis

Class: Isoprenoid biosynthesis. Proteins placed by automatic annotation (unreviewed entries).

Sub-pathway: isopentenyl diphosphate from 1-deoxy-D-xylulose 5-phosphate
Step 1 of 6: 1-deoxy-D-xylulose-5-phosphate reductoisomerase (EC 1.1.1.267). Genes: dxr (VZ95_15410, A0A0F3IQI3)
  2-C-methyl-D-erythritol 4-phosphate + NADP(+) = 1-deoxy-D-xylulose 5-phosphate + NADPH + H(+) [RHEA:13717]
Step 5 of 6: (E)-4-hydroxy-3-methylbut-2-enyl-diphosphate synthase (flavodoxin) (EC 1.17.7.3). Genes: ispG (VZ95_12265, A0A0F3IRD5)
  (2E)-4-hydroxy-3-methylbut-2-enyl diphosphate + oxidized [flavodoxin] + H2O + 2 H(+) = 2-C-methyl-D-erythritol 2,4-cyclic diphosphate + reduced [flavodoxin] [RHEA:43604]
Step 6 of 6: 4-hydroxy-3-methylbut-2-enyl diphosphate reductase (EC 1.17.7.4). Genes: ispH (VZ95_11180, A0A0F3ISE3)
  dimethylallyl diphosphate + 2 oxidized [2Fe-2S]-[ferredoxin] + H2O = (2E)-4-hydroxy-3-methylbut-2-enyl diphosphate + 2 reduced [2Fe-2S]-[ferredoxin] + 2 H(+) [RHEA:24825]
  isopentenyl diphosphate + 2 oxidized [2Fe-2S]-[ferredoxin] + H2O = (2E)-4-hydroxy-3-methylbut-2-enyl diphosphate + 2 reduced [2Fe-2S]-[ferredoxin] + 2 H(+) [RHEA:24488]
